Upstream protein: TTC36
Organism: Homo sapiens
Modification: phosphorylation
Evidence: text mining, prediction, high-throughput screens or automatic expansion of pathway diagrams; not curated as such by hand; the effect may be indirect
Protein name: Tetratricopeptide repeat protein 36

Proteins and sites reported downstream:
HPD: Thr382 [REACH; PMID 31537781]